Taurine biosynthesis in Psophia crepitans

Class: Organosulfur biosynthesis. Proteins placed by automatic annotation (unreviewed entries).

Sub-pathway: hypotaurine from L-cysteine
Step 1 of 2: cysteine dioxygenase (EC 1.13.11.20). Genes: Cdo1 (PSOCRE_R08687, A0A7K9X9D2)
  L-cysteine + O2 = 3-sulfino-L-alanine + H(+) [RHEA:20441]
